One subsystem of AGORA2 Peptostreptococcus anaerobius 653 L, a genome-scale metabolic model of Peptostreptococcus anaerobius 653 L, version 2.01: 8 reactions and 8 genes.
Reactions are grouped by the subsystem they have in other AGORA2 strains.

- S-Adenosyl-L-homocysteine + H2O <=> Adenine + S-Ribosyl-L-homocysteine in the cytoplasm. S-adenosylhomocysteine nucleosidase reversible (EC 3.2.2.9), encoded by HMPREF0631_RS04390 and HMPREF0631_RS04390.
- L-homocysteine + L-serine => L-cystathionine + H2O in the cytoplasm. Cystathionine Beta-Synthase (EC 4.2.1.22), encoded by 596329.3.1376_5.peg or 596329.3.1377_5.peg.
- 3-mercaptopyruvate + Sulfite => Pyruvate + thiosulfate(2-) in the cytoplasm. 3-Mercaptopyruvate:Cyanide Sulfurtransferase (EC 2.8.1.2), encoded by bioB [HMPREF0631_RS05800].
- hydrogen cyanide + 3-mercaptopyruvate => H+ + Pyruvate + thiocyanate in the cytoplasm. 3-Mercaptopyruvate Sulfurtransferase (EC 2.8.1.2), encoded by bioB [HMPREF0631_RS05800].
- ATP + H2O + L-methionine => S-Adenosyl-L-methionine + phosphate + Diphosphate in the cytoplasm. Methionine Adenosyltransferase (EC 2.5.1.6), encoded by metK [HMPREF0631_RS07110].
- Acetyl-CoA + L-serine => O-Acetyl-L-serine + CoA in the cytoplasm. Serine acetyltransferase (EC 2.3.1.30), encoded by 596329.3.1378_1.peg or 596329.3.323_3.peg.
- O-Acetyl-L-serine + Hydrogen sulfide => Acetate + L-cysteine + H+ in the cytoplasm. cysteine synthase (EC 2.5.1.47), encoded by 596329.3.1376_5.peg or 596329.3.1377_5.peg.
- L-serine => Ammonium + Pyruvate in the cytoplasm. L-Serine Ammonia-Lyase Ec:4.3.1.17, encoded by HMPREF0631_RS02970 and HMPREF0631_RS02970.

Genes: HMPREF0631_RS04390, 596329.3.1376_5.peg, 596329.3.1377_5.peg, bioB, metK, 596329.3.1378_1.peg, 596329.3.323_3.peg, HMPREF0631_RS02970

Subsystem: Methionine and cysteine metabolism